EMBL GEMs Bartonella taylorii 8TBB: Lysine biosynthesis
Organism: Bartonella taylorii 8TBB
3 reactions and 2 genes.
The model file names no subsystems; reactions are grouped by the subsystem or pathway that their identifiers have in BiGG, VMH, KEGG or MetaCyc, so a group may be only a fragment of its pathway.

1. L-2,3,4,5-tetrahydrodipicolinate N2-acetyltransferase (THPAT), EC 2.3.1.89
   Acetyl-CoA + H2O + 2,3,4,5-Tetrahydrodipicolinate => Coenzyme A + N-Acetyl-L-2-amino-6-oxopimelate  (cytosol)
   Genes: WP_004859433.1

2. E N-acetyl-L,L-diaminopimelate aminotransferase (ADAPAT), EC 2.6.1.-
   L-Glutamate + N-Acetyl-L-2-amino-6-oxopimelate <=> 2-Oxoglutarate + N6-Acetyl-LL-2,6-diaminoheptanedioate  (cytosol)
   Genes: WP_004858307.1

3. N-acetyl-L,L-diaminopimelate deacetylase (DAPDA), EC 3.5.1.47
   H2O + N6-Acetyl-LL-2,6-diaminoheptanedioate <=> LL-2,6-Diaminoheptanedioate + Acetate  (cytosol)